L-proline biosynthesis in Polaromonas naphthalenivorans CJ2

Class: Amino-acid biosynthesis. Proteins placed by automatic annotation (unreviewed entries).

Sub-pathway: L-proline from L-glutamate 5-semialdehyde
Step 1 of 1: pyrroline-5-carboxylate reductase (EC 1.5.1.2). Genes: proC (Pnap_0327, A1VJ22)
  L-proline + NADP(+) = (S)-1-pyrroline-5-carboxylate + NADPH + 2 H(+) [RHEA:14109]
  L-proline + NAD(+) = (S)-1-pyrroline-5-carboxylate + NADH + 2 H(+) [RHEA:14105]
